A KEGG organism pathway
Organism: Anastrepha ludens (Mexican fruit fly) (Eukaryotes > Animals > Insects > Diptera)
Derived from the reference map by orthology, which does not show that the pathway is active here.

## Reaction sequence 1
1. L-Glutamate => 4-Aminobutanoate. L-Glutamate <=> 4-Aminobutanoate + CO2 (R00261, EC 4.1.1.15). Catalysed by glutamate decarboxylase: Gad1 (128862580).
2. 4-Aminobutanoate <=> Succinate semialdehyde. 4-Aminobutanoate + 2-Oxoglutarate <=> Succinate semialdehyde + L-Glutamate (R01648, EC 2.6.1.19). Catalysed by 4-aminobutyrate aminotransferase / (S)-3-amino-2-methylpropionate transaminase: Gabat (128860974).
3. Succinate semialdehyde => Succinate. Succinate semialdehyde + NAD+ + H2O <=> Succinate + NADH + H+ (R00713, EC 1.2.1.24). Catalysed by succinate-semialdehyde dehydrogenase: 128859801, 128867215.

## Further reactions
L-Glutamate <=> Ammonia + 2-Oxoglutarate. L-Glutamate + NAD+ + H2O <=> 2-Oxoglutarate + Ammonia + NADH + H+ (R00243, EC 1.4.1.3). Catalysed by glutamate dehydrogenase (NAD(P)+): bb8 (128855447), Gdh (128855572).
L-Glutamine + 2-Oxoglutarate => L-Glutamate. 2 L-Glutamate + NAD+ <=> L-Glutamine + 2-Oxoglutarate + NADH + H+ (R00093, EC 1.4.1.14). Catalysed by glutamate synthase (NADH): 128859793.
L-Glutamate <=> Ammonia + 2-Oxoglutarate. L-Glutamate + NADP+ + H2O <=> 2-Oxoglutarate + Ammonia + NADPH + H+ (R00248, EC 1.4.1.3). Catalysed by glutamate dehydrogenase (NAD(P)+): bb8, Gdh.
L-Glutamate => L-Glutamine. ATP + L-Glutamate + Ammonia <=> ADP + Orthophosphate + L-Glutamine (R00253, EC 6.3.1.2). Catalysed by glutamine synthetase: 128856995, 128856996, Gs1 (128863353).
L-Glutamine => Ammonia + L-Glutamate. L-Glutamine + H2O <=> L-Glutamate + Ammonia (R00256, EC 3.5.1.2, 6.3.5.5). Catalysed by glutaminase: GLS (128868750); carbamoyl-phosphate synthase / aspartate carbamoyltransferase / dihydroorotase: rudimentary (128857847).
L-Glutamine => Carbamoyl phosphate. 2 ATP + L-Glutamine + HCO3- + H2O <=> 2 ADP + Orthophosphate + L-Glutamate + Carbamoyl phosphate (R00575, EC 6.3.5.5). Catalysed by carbamoyl-phosphate synthase / aspartate carbamoyltransferase / dihydroorotase: rudimentary.
2-Oxoglutaramate => 2-Oxoglutarate. 2-Oxoglutaramate + H2O <=> 2-Oxoglutarate + Ammonia (R00269, EC 3.5.1.3). Catalysed by omega-amidase: 128856099.
L-Glutamine => D-Glucosamine 6-phosphate. L-Glutamine + D-Fructose 6-phosphate <=> L-Glutamate + D-Glucosamine 6-phosphate (R00768, EC 2.6.1.16). Catalysed by glutamine---fructose-6-phosphate transaminase (isomerizing): 128855421, 128866852.
L-Glutamine => 5-Phosphoribosylamine. 5-Phosphoribosylamine + Diphosphate + L-Glutamate <=> L-Glutamine + 5-Phospho-alpha-D-ribose 1-diphosphate + H2O (R01072, EC 2.4.2.14). Catalysed by amidophosphoribosyltransferase: 128859860, 128865758.
(S)-1-Pyrroline-5-carboxylate <=> L-Glutamate. (S)-1-Pyrroline-5-carboxylate + NAD+ + 2 H2O <=> L-Glutamate + NADH + H+ (R00707, EC 1.2.1.88). Catalysed by 1-pyrroline-5-carboxylate dehydrogenase: 128855898.
(S)-1-Pyrroline-5-carboxylate <=> L-Glutamate. (S)-1-Pyrroline-5-carboxylate + NADP+ + 2 H2O <=> L-Glutamate + NADPH + H+ (R00708, EC 1.2.1.88). Catalysed by 1-pyrroline-5-carboxylate dehydrogenase: 128855898.
L-Alanine <=> Pyruvate. L-Alanine + 2-Oxoglutarate <=> Pyruvate + L-Glutamate (R00258, EC 2.6.1.2). Catalysed by alanine transaminase: 128857955.
L-Alanine => Pyruvate. L-Alanine + Glyoxylate <=> Pyruvate + Glycine (R00369, EC 2.6.1.44). Catalysed by alanine-glyoxylate transaminase / (R)-3-amino-2-methylpropionate-pyruvate transaminase: 128860585; alanine-glyoxylate transaminase / serine-glyoxylate transaminase / serine-pyruvate transaminase: Agxt (128867590).
2-Oxosuccinamate => Oxaloacetate. 2-Oxosuccinamate + H2O <=> Oxaloacetate + Ammonia (R00348, EC 3.5.1.3). Catalysed by omega-amidase: 128856099.
L-Aspartate <=> Oxaloacetate. L-Aspartate + 2-Oxoglutarate <=> Oxaloacetate + L-Glutamate (R00355, EC 2.6.1.1). Catalysed by aspartate aminotransferase, cytoplasmic: Got1 (128862508); aspartate aminotransferase, mitochondrial: 128865364, 128865365.
D-Aspartate => Oxaloacetate. D-Aspartate + H2O + Oxygen <=> Oxaloacetate + Ammonia + Hydrogen peroxide (R00359, EC 1.4.3.1). Catalysed by D-aspartate oxidase: Daao1 (128866717).
L-Asparagine => L-Aspartate. L-Asparagine + H2O <=> L-Aspartate + Ammonia (R00485, EC 3.5.1.1). Catalysed by L-asparaginase / beta-aspartyl-peptidase: 128856349, 128856444.
L-Aspartate <=> L-Asparagine. ATP + L-Aspartate + L-Glutamine + H2O <=> AMP + Diphosphate + L-Asparagine + L-Glutamate (R00578, EC 6.3.5.4). Catalysed by asparagine synthase (glutamine-hydrolysing): AsnS (128862267).
L-Aspartate => N6-(1,2-Dicarboxyethyl)-AMP. GTP + IMP + L-Aspartate <=> GDP + Orthophosphate + N6-(1,2-Dicarboxyethyl)-AMP (R01135, EC 6.3.4.4). Catalysed by adenylosuccinate synthase: Adss (128854858).
N6-(1,2-Dicarboxyethyl)-AMP => Fumarate. N6-(1,2-Dicarboxyethyl)-AMP <=> Fumarate + AMP (R01083, EC 4.3.2.2). Catalysed by adenylosuccinate lyase: Adsl (128871916).
L-Aspartate => N-Carbamoyl-L-aspartate. Carbamoyl phosphate + L-Aspartate <=> Orthophosphate + N-Carbamoyl-L-aspartate (R01397, EC 2.1.3.2). Catalysed by carbamoyl-phosphate synthase / aspartate carbamoyltransferase / dihydroorotase: rudimentary.
L-Aspartate => N-(L-Arginino)succinate. ATP + L-Citrulline + L-Aspartate <=> AMP + Diphosphate + N-(L-Arginino)succinate (R01954, EC 6.3.4.5). Catalysed by argininosuccinate synthase: Ass (128856735).
N-(L-Arginino)succinate => Fumarate. N-(L-Arginino)succinate <=> Fumarate + L-Arginine (R01086, EC 4.3.2.1). Catalysed by argininosuccinate lyase: Argl (128864365).

This pathway is Alanine, aspartate and glutamate metabolism - Anastrepha ludens (Mexican fruit fly).
KEGG pathway alud00250
Class: Metabolism > Amino acid metabolism

## Modules complete in this genome
GABA (gamma-Aminobutyrate) shunt (M00027)
